DTDP-L-rhamnose biosynthesis in Syntrophotalea acetylenivorans

Class: Carbohydrate biosynthesis. Proteins placed by automatic annotation (unreviewed entries).

Member: dTDP-4-dehydrorhamnose 3,5-epimerase (EC 5.1.3.13). Genes: A7E78_00360 (A0A1L3GKK0), A7E78_01445 (A0A1L3GL48)
  dTDP-4-dehydro-6-deoxy-alpha-D-glucose = dTDP-4-dehydro-beta-L-rhamnose [RHEA:16969]
Member: dTDP-4-dehydrorhamnose reductase (EC 1.1.1.133). Genes: A7E78_01435 (A0A1L3GL67)
  dTDP-beta-L-rhamnose + NADP(+) = dTDP-4-dehydro-beta-L-rhamnose + NADPH + H(+) [RHEA:21796]
